One subsystem of ecModel_batch (Yeast-Species-GEMs, ec_Tetrapisispora_blattae_GEM), a genome-scale metabolic model of Henningerozyma blattae: 13 reactions and 14 genes.

1. 5-methyltetrahydropteroyltriglutamate-homocysteine S-methyltransferase, EC 2.1.1.14
   5-methyltetrahydropteroyltri-L-glutamic acid + L-homocysteine => L-methionine + tetrahydropteroyltri-L-glutamic acid  (cytoplasm)
   Genes: MET6

2. methionyl-tRNA synthetase, EC 6.1.1.10
   ATP + L-methionine + tRNA(Met) => AMP + diphosphate + Met-tRNA(Met)  (cytoplasm)
   Genes: MES1

3. methionine synthase, EC 2.1.1.14
   5-methyltetrahydrofolate + L-homocysteine => H+ + L-methionine + THF  (cytoplasm)
   Genes: MET6

4. methionyl-tRNA synthetase, EC 6.1.1.10
   ATP + L-methionine + tRNA(Met) => AMP + diphosphate + Met-tRNA(Met)  (mitochondrion)
   Genes: MSM1

5. sulfate adenylyltransferase, EC 2.7.7.4
   ATP + H+ + sulphate => 5'-adenylyl sulfate + diphosphate  (cytoplasm)
   Genes: MET3

6. thioredoxin reductase (NADPH), EC 1.8.1.9
   H+ + NADPH + TRX1 disulphide => NADP(+) + TRX1  (cytoplasm)
   Genes: (TRR1 and TRX2) or (TRR1 and TRX1) or TRR1

7. thioredoxin reductase (NADPH) (arm)
   H+ + NADPH + TRX1 disulphide => pmet_r_1039  (mitochondrion)
   Genes: (TRX3 and TRR2) or (TRX3 and GLR1)

8. thioredoxin reductase (NADPH) (No1)
   pmet_r_1039 [mitochondrion] + 8.3417e-06 prot_I2H6F7 [cytoplasm] + 8.3417e-06 prot_I2H7U8 [cytoplasm] => NADP(+) [mitochondrion] + TRX1 [mitochondrion]
   Genes: TRX3 and TRR2

9. thioredoxin reductase (NADPH) (No2)
   3.0864e-07 prot_I2H8F7 [cytoplasm] + pmet_r_1039 [mitochondrion] + 3.0864e-07 prot_I2H6F7 [cytoplasm] => NADP(+) [mitochondrion] + TRX1 [mitochondrion]
   Genes: TRX3 and GLR1

10. cystathionine g-lyase, EC 4.4.1.1
   H2O + L-cystathionine => 2-oxobutanoate + ammonium + L-cysteine  (cytoplasm)
   Genes: CYS3

11. cystathionine gamma-synthase, EC 2.5.1.48
   L-cysteine + O-acetyl-L-homoserine => acetate + H+ + L-cystathionine  (cytoplasm)
   Genes: STR2

12. O-succinylhomoserine lyase (L-cysteine) (reversible), EC 4.4.1.1
   H+ + L-cystathionine + succinate => L-cysteine + O-succinyl-L-homoserine  (cytoplasm)
   Genes: YLL058W or YML082W or CYS3

13. O-succinylhomoserine lyase (L-cysteine), EC 4.4.1.1
   L-cysteine + O-succinyl-L-homoserine => H+ + L-cystathionine + succinate  (cytoplasm)
   Genes: YLL058W or YML082W or CYS3

Subsystem: Selenocompound metabolism